Exchange and demand reactions in unclassified Lachnospiraceae (metagenomic species pangenome msp_0688)
Subsystem of Gut microbiome atlas model msp_0688, a genome-scale metabolic model of unclassified Lachnospiraceae (metagenomic species pangenome msp_0688). It holds 137 reactions.

Boundary reactions, boundary, both ways: Cl-; Cu2+; Mg; Ca2+; H2O; H2; Fe2+; fe3; L-Alanine; L-Arginine; L-Asparagine; L-Aspartate; L-Cysteine; L-Glutamate; L-Glutamine; L-Histidine; L-Isoleucine; L-Leucine; L-Lysine; L-Methionine; L-Phenylalanine; L-Threonine; L-Tryptophan; L-Tyrosine; L-Valine; Glycine; L-Proline; Mn2+; Co2+; Folate; H+; Zn2+; L-Serine.

Boundary reactions, boundary, enters the system: Sulfate; Phosphate; D-Glucose; Adenosine; AMP; Deoxyadenosine; Deoxycytidine; D-Ribose; Heme; HYXN; Inosine; LACT; L-Arabinose; Maltose; Niacin; Pyridoxal; Riboflavin; Sucrose; Thyminose; Uracil; Uridine; PAN; D-Fructose; D-Mannose; beta D-Galactose; Starch; Melibiose.

Boundary reactions, boundary, closed by default: NH3; Nitrite; O2; Allantoin; Amylotriose; BIOT; Cytidine; Cytosine; D-Alanine; Deoxyguanosine; Deoxyinosine; Deoxyuridine; D-Serine; Glycerol; GSH; Guanine; Homocysteine; L-Inositol; Ornithine; PPi; XAN; 5'-Deoxyadenosine; Calomide; Cbl; Citrate; Cys-Gly; Dulcose; Glycolaldehyde; Maltohexaose; Methanol; N-Acetyl-D-glucosamine; PM; Putrescine; Sorbitol; Spermidine; Taurine; Thiamin; TRHL; Adenine; Nicotinamide; 4-Hydroxybenzoate; D-Glutamate; Siroheme; Selenate; Menaquinone 7; 2-Demethylmenaquinone 8; Menaquinone 8; Ubiquinone-8; ABEE; Neu5Ac; Nicotinamide ribonucleotide; 1,2-Diacyl-sn-glycerol dioctadecanoyl; Oxalate; D-Mannitol; L-Fucose; Arabinan; Amylose; Melitose; H2O2; NO; Sulfite.

Boundary reactions, boundary, leaves the system: Biomass; D-Lactate; Ethanol; Formate; Propionate; CO2; Acetate; Succinate; (S,S)-2,3-Butanediol; BDOH; H2S; Acetaldehyde; Choline; Fumarate; indol; Isovaleric acid.